# Peroxisome - Acinetobacter tibetensis
KEGG pathway atz04146
Organism: Acinetobacter tibetensis (Prokaryotes > Bacteria > other Gammaproteobacteria > Acinetobacter)
Genes are placed on KEGG's reference pathway by orthology. The organism may not use every step.
Class: Cellular Processes > Transport and catabolism

Peroxisomes are essential organelles that play a key role in redox signalling and lipid homeostasis. They contribute to many crucial metabolic processes such as fatty acid oxidation, biosynthesis of ether lipids and free radical detoxification. The biogenesis of peroxisomes starts with the early peroxins PEX3, PEX16 and PEX19 and proceeds via several steps. The import of membrane proteins into peroxisomes needs PEX19 for recognition, targeting and insertion via docking at PEX3. Matrix proteins in the cytosol are recognized by peroxisomal targeting signals (PTS) and transported to the docking complex at the peroxisomal membrane. Peroxisomes' deficiencies lead to severe and often fatal inherited peroxisomal disorders (PD). PDs are usually classified in two groups. The first group is disorders of peroxisome biogenesis which include Zellweger syndrome, and the second group is single peroxisomal enzyme deficiencies.

## Genes
* M5E07_13165: CoA transferase [K01796; EC 5.1.99.4]
* M5E07_06890: AMP-binding protein [K01897; EC 6.2.1.3]
* M5E07_15210: AMP-binding protein [K01897; EC 6.2.1.3]
* nudC (M5E07_03600): NAD(+) diphosphatase [K03426; EC 3.6.1.22]
* nudC (M5E07_04395): NAD(+) diphosphatase [K03426; EC 3.6.1.22]
* M5E07_10580: NADP-dependent isocitrate dehydrogenase [K00031; EC 1.1.1.42]
* M5E07_08015: hydroxymethylglutaryl-CoA lyase [K01640; EC 4.1.3.4]
* sodC (M5E07_01465): superoxide dismutase [Cu-Zn] SodC [K04565; EC 1.15.1.1]
* M5E07_05005: superoxide dismutase [K04564; EC 1.15.1.1]
* M5E07_10415: superoxide dismutase [K04564; EC 1.15.1.1]
